Coenzyme A biosynthesis in Megasphaera stantonii

Class: Cofactor biosynthesis. Proteins placed by automatic annotation (unreviewed entries).

Sub-pathway: CoA from (R)-pantothenate
Step 1 of 5: pantothenate kinase (EC 2.7.1.33). Genes: coaX (DKB62_09480, A0A346B0Y0)
  (R)-pantothenate + ATP = (R)-4'-phosphopantothenate + ADP + H(+) [RHEA:16373]
Step 3 of 5: phosphopantothenoylcysteine decarboxylase (EC 4.1.1.36); phosphopantothenate--cysteine ligase (CTP) (EC 6.3.2.5). Genes: coaBC (DKB62_00370, A0A346AWA0)
  N-[(R)-4-phosphopantothenoyl]-L-cysteine + H(+) = (R)-4'-phosphopantetheine + CO2 [RHEA:16793]
  (R)-4'-phosphopantothenate + L-cysteine + CTP = N-[(R)-4-phosphopantothenoyl]-L-cysteine + CMP + diphosphate + H(+) [RHEA:19397]
Step 4 of 5: pantetheine-phosphate adenylyltransferase (EC 2.7.7.3). Genes: coaD (DKB62_08900, A0A346B0N0)
  (R)-4'-phosphopantetheine + ATP + H(+) = 3'-dephospho-CoA + diphosphate [RHEA:19801]
Step 5 of 5: dephospho-CoA kinase (EC 2.7.1.24). Genes: coaE (DKB62_10770, A0A346B1K6)
  3'-dephospho-CoA + ATP = ADP + CoA + H(+) [RHEA:18245]
